# Carbon fixation in photosynthetic organisms - Tepiditoga spiralis
KEGG pathway ocy00710
Organism: Tepiditoga spiralis (Prokaryotes > Bacteria > Thermotogota > Tepiditoga)
Projected from a reference pathway through KEGG orthologs, so not all of it need apply to this organism.
Class: Metabolism > Energy metabolism

Reductive pentose phosphate cycle (Calvin cycle) (module M00165, partly present)
(1) CO2 + D-Ribulose 1,5-bisphosphate => 3-Phospho-D-glycerate. Reaction R00024. No gene is listed for this step.
(2) 3-Phospho-D-glycerate => 3-Phospho-D-glyceroyl phosphate. ATP + 3-Phospho-D-glycerate <=> ADP + 3-Phospho-D-glyceroyl phosphate (R01512, EC 2.7.2.3). Catalysed by phosphoglycerate kinase: pgk_tpi (OSSY52_19800).
(3) 3-Phospho-D-glyceroyl phosphate => D-Glyceraldehyde 3-phosphate. D-Glyceraldehyde 3-phosphate + Orthophosphate + NAD+ <=> 3-Phospho-D-glyceroyl phosphate + NADH + H+ (R01061, EC 1.2.1.12). Catalysed by glyceraldehyde 3-phosphate dehydrogenase (phosphorylating): gapA (OSSY52_19810).
(4) D-Glyceraldehyde 3-phosphate <=> Glycerone phosphate (R01015, EC 5.3.1.1). Catalysed by triosephosphate isomerase (TIM): pgk_tpi.
(5) D-Glyceraldehyde 3-phosphate + Glycerone phosphate => D-Fructose 1,6-bisphosphate. D-Fructose 1,6-bisphosphate <=> Glycerone phosphate + D-Glyceraldehyde 3-phosphate (R01068, EC 4.1.2.13). Catalysed by fructose-bisphosphate aldolase, class II: OSSY52_00680.
(6) D-Fructose 1,6-bisphosphate => D-Fructose 6-phosphate. D-Fructose 1,6-bisphosphate + H2O <=> D-Fructose 6-phosphate + Orthophosphate (R00762, EC 3.1.3.11). Catalysed by fructose-1,6-bisphosphatase III: fbp (OSSY52_19610).
(7) D-Fructose 6-phosphate + D-Glyceraldehyde 3-phosphate <=> D-Erythrose 4-phosphate + D-Xylulose 5-phosphate (R01067, EC 2.2.1.1). Catalysed by transketolase: OSSY52_15330.
(8) D-Erythrose 4-phosphate + Glycerone phosphate => Sedoheptulose 1,7-bisphosphate. Sedoheptulose 1,7-bisphosphate <=> Glycerone phosphate + D-Erythrose 4-phosphate (R01829, EC 4.1.2.13). Catalysed by fructose-bisphosphate aldolase, class II: OSSY52_00680.
(9) From the product of step 7: D-Erythrose 4-phosphate + D-Fructose 6-phosphate => Sedoheptulose 7-phosphate + D-Glyceraldehyde 3-phosphate. Sedoheptulose 7-phosphate + D-Glyceraldehyde 3-phosphate <=> D-Erythrose 4-phosphate + D-Fructose 6-phosphate (R08575, EC 2.2.1.2). Catalysed by transaldolase: tal (OSSY52_02440).
(10) From the product of step 8: Sedoheptulose 1,7-bisphosphate => Sedoheptulose 7-phosphate. Reaction R01845. No gene is listed for this step.
(11) Sedoheptulose 7-phosphate + D-Glyceraldehyde 3-phosphate <=> D-Ribose 5-phosphate + D-Xylulose 5-phosphate (R01641, EC 2.2.1.1). Catalysed by transketolase: OSSY52_15330.
(12) D-Ribose 5-phosphate <=> D-Ribulose 5-phosphate (R01056, EC 5.3.1.6). Catalysed by ribose 5-phosphate isomerase B: OSSY52_18400.
(13) From the product of step 11: D-Xylulose 5-phosphate => D-Ribulose 5-phosphate. D-Ribulose 5-phosphate <=> D-Xylulose 5-phosphate (R01529, EC 5.1.3.1). Catalysed by ribulose-phosphate 3-epimerase: rpe (OSSY52_12330).
(14) D-Ribulose 5-phosphate => D-Ribulose 1,5-bisphosphate. Reaction R01523. No gene is listed for this step.

Further reactions
  Pyruvate => Phosphoenolpyruvate. ATP + Pyruvate + Orthophosphate <=> AMP + Phosphoenolpyruvate + Diphosphate (R00206, EC 2.7.9.1). Catalysed by pyruvate, orthophosphate dikinase: OSSY52_01590.
  Oxaloacetate => Phosphoenolpyruvate. ATP + Oxaloacetate <=> ADP + Phosphoenolpyruvate + CO2 (R00341, EC 4.1.1.49). Catalysed by phosphoenolpyruvate carboxykinase (ATP): OSSY52_21270.
